Ethanolamine degradation in Solimonas terrae

Class: Amine and polyamine degradation. Proteins placed by automatic annotation (unreviewed entries).

Member: ethanolamine ammonia-lyase (EC 4.3.1.7). Genes: eutB (G7Y85_17210, A0A6M2BVC1), eutC (G7Y85_17215, A0A6M2BXC2)
  ethanolamine = acetaldehyde + NH4(+) [RHEA:15313]
